A KEGG organism pathway
Organism: Acidihalobacter ferrooxydans (Prokaryotes > Bacteria > other Gammaproteobacteria > Acidihalobacter)
The steps and any description are KEGG's general ones. This genome's genes are matched to them by orthology.

## Reactions
* O-1-Alk-1-enyl-2-acyl-sn-glycero-3-phosphoethanolamine => 1-(1-Alkenyl)-sn-glycero-3-phosphoethanolamine. O-1-Alk-1-enyl-2-acyl-sn-glycero-3-phosphoethanolamine + H2O <=> 1-(1-Alkenyl)-sn-glycero-3-phosphoethanolamine + Carboxylate (R07379, EC 3.1.1.4). Catalysed by phospholipase A1/A2: BW247_00990.
* O-1-Alk-1-enyl-2-acyl-sn-glycero-3-phosphoethanolamine => 1-Alkenyl-2-acylglycerol. O-1-Alk-1-enyl-2-acyl-sn-glycero-3-phosphoethanolamine + H2O <=> 1-Alkenyl-2-acylglycerol + Ethanolamine phosphate (R07381, EC 3.1.4.3). Catalysed by phospholipase C: BW247_07135.
* 1-Radyl-2-acyl-sn-glycero-3-phosphocholine => 1-Organyl-2-lyso-sn-glycero-3-phosphocholine. 1-Radyl-2-acyl-sn-glycero-3-phosphocholine + H2O <=> 1-Organyl-2-lyso-sn-glycero-3-phosphocholine + Carboxylate (R07387, EC 3.1.1.4). Catalysed by phospholipase A1/A2: BW247_00990.

The pathway described above: Ether lipid metabolism - Acidihalobacter ferrooxydans
KEGG pathway afy00565
Class: Metabolism > Lipid metabolism
